2-deoxy-D-ribose 1-phosphate degradation in Anoxybacteroides amylolyticum

Class: Carbohydrate degradation. Proteins placed by automatic annotation (unreviewed entries).

Sub-pathway: D-glyceraldehyde 3-phosphate and acetaldehyde from 2-deoxy-alpha-D-ribose 1-phosphate
Step 2 of 2: deoxyribose-phosphate aldolase (EC 4.1.2.4). Genes: deoC (GFC30_2694, A0A160F5A2)
  2-deoxy-D-ribose 5-phosphate = D-glyceraldehyde 3-phosphate + acetaldehyde [RHEA:12821]
